Organism: Carex littledalei. Proteins placed by automatic annotation (unreviewed entries).

Sub-pathway: L-serine from 3-phospho-D-glycerate
Step 1 of 3: phosphoglycerate dehydrogenase (EC 1.1.1.95). Genes: FCM35_KLT04972 (A0A833QXZ3), FCM35_KLT16466 (A0A833R672), FCM35_KLT16721 (A0A833R6S8), FCM35_KLT16445 (A0A833RSR2)
  (2R)-3-phosphoglycerate + NAD(+) = 3-phosphooxypyruvate + NADH + H(+) [RHEA:12641]
Step 2 of 3: phosphoserine transaminase (EC 2.6.1.52). Genes: FCM35_KLT08329 (A0A833VK98)
  O-phospho-L-serine + 2-oxoglutarate = 3-phosphooxypyruvate + L-glutamate [RHEA:14329]
  4-(phosphooxy)-L-threonine + 2-oxoglutarate = (R)-3-hydroxy-2-oxo-4-phosphooxybutanoate + L-glutamate [RHEA:16573]
Step 3 of 3: phosphoserine phosphatase (EC 3.1.3.3). Genes: FCM35_KLT18696 (A0A833RAW1)
  O-phospho-L-serine + H2O = L-serine + phosphate [RHEA:21208]

Pathway: L-serine biosynthesis (amino-acid biosynthesis) in Carex littledalei.
